Pathway: Mitophagy - animal - Fulmarus glacialis (Northern fulmar)
KEGG pathway fga04137
Organism: Fulmarus glacialis (Northern fulmar) (Eukaryotes > Animals > Birds > other Neoaves)
Derived from the reference map by orthology, which does not show that the pathway is active here.
Class: Cellular Processes > Transport and catabolism

[Interactions and regulation (reference wiring, genes placed by orthology)]
  AMFR activates the complex of RPS27A/104071453 [UBB_C] + MFN1 group (MFN1, MFN2, RHOT1, RHOT2, TOMM70) by ubiquitination.
  SMURF2/SMURF1 activates the complex of RPS27A/104071453 [UBB_C] + MFN1 group by ubiquitination.
  TRAF2 activates the complex of RPS27A/104071453 [UBB_C] + MFN1 group by ubiquitination.
  MARCHF5 activates the complex of RPS27A/104071453 [UBB_C] + MFN1 group by ubiquitination.
  104080051 [AMBRA1] activates PINK1.
  PINK1 activates BCL2L1 by phosphorylation.
  BCL2L1 inhibits PGAM5.
  PGAM5 inhibits FUNDC1 by dephosphorylation.
  FUNDC1 binds GABARAPL2 group (GABARAPL2, 104080670 [GABARAP], 104071473 [MAP1LC], 104077844 [MAP1LC], 104079304 [MAP1LC], 104083681 [MAP1LC]).
  The complex of PINK1 + TOMM70 + TOMM20 activates SIAH1, ARIH1 and BECN1.
  ARIH1 activates the complex of RPS27A/104071453 [UBB_C] + MFN1 group by ubiquitination.
  SIAH1 activates the complex of RPS27A/104071453 [UBB_C] + MFN1 group by ubiquitination.
  MUL1 activates the complex of RPS27A/104071453 [UBB_C] + MFN1 group by ubiquitination.
  TBK1 activates SQSTM1, CALCOCO2 and OPTN by phosphorylation.
  CALCOCO2 binds GABARAPL2 group.
  SQSTM1 binds GABARAPL2 group.
  OPTN binds GABARAPL2 group.
  104081093 [USP15] inhibits MFN1 group.
  MFN1 group binds TAX1BP1, SQSTM1, CALCOCO2, OPTN and NBR1.
  TAX1BP1 binds GABARAPL2 group.
  NBR1 binds GABARAPL2 group.
  USP30 inhibits MFN1 group.
  MFN2 binds OPA1.
  CSNK2A2/104080217 [CSNK2A] inhibits FUNDC1 by phosphorylation.
  ULK1 activates FUNDC1, BNIP3 and BNIP3L by phosphorylation.
  BNIP3L binds GABARAPL2 group.
  BNIP3 binds GABARAPL2 group.
  EIF2AK3 phosphorylates EIF2S1.
  EIF2S1 activates ATF4.
  NRAS group (NRAS, MRAS, RRAS2, 104073353 [HRAS], 104071114 [KRAS]) indirectly activates 104070791 [HIF1A].
  104070791 [HIF1A] induces expression of BNIP3 and BNIP3L.
  MAPK8/MAPK9 activates JUN by phosphorylation.
  104070666 [BCL2L13] binds GABARAPL2 group.
  MUL1 binds GABARAPL2 group.
  SAMM50 binds GABARAPL2 group.
  PHB2 binds GABARAPL2 group.
  NLRX1 binds GABARAPL2 group.
  MTX3/MTX2 binds GABARAPL2 group.
  SP1 induces expression of BNIP3L.
  RABGEF1 activates RAB5A/RAB5C.
  The complex of MON1A + 104070089 [CCZ1] activates RAB7A/RAB7B.
  TBC1D15 activates RAB7A/RAB7B.

[Genes]
  104080051: LOW QUALITY PROTEIN: activating molecule in BECN1-regulated autophagy protein 1-like [K17985]
  PINK1 (104070993): serine/threonine-protein kinase PINK1, mitochondrial [K05688; EC 2.7.11.1]
  TOMM20 (104072764): mitochondrial import receptor subunit TOM20 homolog [K17770]
  TOMM70 (104070100): mitochondrial import receptor subunit TOM70 [K17768]
  MARCHF5 (104071284): E3 ubiquitin-protein ligase MARCH5 [K10660; EC 2.3.2.27]
  TRAF2 (104083588): TNF receptor-associated factor 2 [K03173; EC 2.3.2.27]
  SMURF2 (104076240): E3 ubiquitin-protein ligase SMURF2 [K04678; EC 2.3.2.26]
  SMURF1 (104081149): E3 ubiquitin-protein ligase SMURF1 [K04678; EC 2.3.2.26]
  AMFR (104069616): E3 ubiquitin-protein ligase AMFR [K10636; EC 2.3.2.36]
  MUL1 (104069686): mitochondrial ubiquitin ligase activator of NFKB 1 [K15688; EC 2.3.2.27]
  SIAH1 (104072359): E3 ubiquitin-protein ligase SIAH1 [K04506; EC 2.3.2.27]
  ARIH1 (104074496): E3 ubiquitin-protein ligase ARIH1 [K11968; EC 2.3.2.31]
  MFN1 (104069944): mitofusin-1 [K21356; EC 3.6.5.-]
  MFN2 (104077836): LOW QUALITY PROTEIN: mitofusin-2 [K06030; EC 3.6.5.-]
  RHOT1 (104070248): mitochondrial Rho GTPase 1 [K07870; EC 3.6.5.-]
  RHOT2 (104073942): mitochondrial Rho GTPase 2 [K07871; EC 3.6.5.-]
  RPS27A (104069907): ubiquitin-40S ribosomal protein S27a [K02977]
  104071453: polyubiquitin-B [K08770]
  TAX1BP1 (104078096): tax1-binding protein 1 [K21347]
  SQSTM1 (104070525): sequestosome-1 [K14381]
  CALCOCO2 (104069308): calcium-binding and coiled-coil domain-containing protein 2 [K21348]
  OPTN (104084141): optineurin isoform X1 [K19946]
  NBR1 (104069768): next to BRCA1 gene 1 protein [K17987]
  TBK1 (104069515): serine/threonine-protein kinase TBK1 isoform X1 [K05410; EC 2.7.11.10]
  GABARAPL2 (104072297): gamma-aminobutyric acid receptor-associated protein-like 2 [K08341]
  104080670: gamma-aminobutyric acid receptor-associated protein-like 1 [K08341]
  104071473: microtubule-associated proteins 1A/1B light chain 3C-like [K10435]
  104077844: microtubule-associated proteins 1A/1B light chain 3B [K10435]
  104079304: microtubule-associated proteins 1A/1B light chain 3C-like [K10435]
  104083681: microtubule-associated proteins 1A/1B light chain 3A [K10435]
  BECN1 (104077029): beclin-1 [K08334]
  USP8 (104083229): ubiquitin carboxyl-terminal hydrolase 8 isoform X1 [K11839; EC 3.4.19.12]
  104081093: ubiquitin carboxyl-terminal hydrolase 15 [K21343; EC 3.4.19.12]
  USP30 (104079688): ubiquitin carboxyl-terminal hydrolase 30 [K11851; EC 3.4.19.12]
  BCL2L1 (104079399): bcl-2-like protein 1 [K04570]
  PGAM5 (104076088): serine/threonine-protein phosphatase PGAM5, mitochondrial [K15637; EC 3.1.3.16]
  104080217: casein kinase II subunit alpha [K03097; EC 2.7.11.1]
  CSNK2A2 (104083257): casein kinase II subunit alpha' [K03097; EC 2.7.11.1]
  ULK1 (104074545): serine/threonine-protein kinase ULK1 [K21357; EC 2.7.11.1]
  FUNDC1 (104071791): FUN14 domain-containing protein 1 [K17986]
  BNIP3 (104069384): BCL2/adenovirus E1B 19 kDa protein-interacting protein 3 [K15464]
  BNIP3L (104071274): BCL2/adenovirus E1B 19 kDa protein-interacting protein 3-like [K15465]
  104070666: bcl-2-like protein 13 [K15485]
  SAMM50 (104070169): sorting and assembly machinery component 50 homolog [K07277]
  PHB2 (104083073): prohibitin-2 [K17081]
  NLRX1 (104073649): NLR family member X1 [K12653]
  MTX3 (104073697): metaxin-3 [K17776]
  MTX2 (104078699): metaxin-2 [K17776]
  EIF2AK3 (104077426): eukaryotic translation initiation factor 2-alpha kinase 3 [K08860; EC 2.7.11.1]
  EIF2S1 (104083631): eukaryotic translation initiation factor 2 subunit 1 isoform X1 [K03237]
  ATF4 (104081561): cyclic AMP-dependent transcription factor ATF-4 [K04374]
  MAPK8 (104075665): mitogen-activated protein kinase 8 [K04440; EC 2.7.11.24]
  MAPK9 (104080968): mitogen-activated protein kinase 9 isoform X1 [K04440; EC 2.7.11.24]
  JUN (104072374): transcription factor AP-1 [K04448]
  104073353: GTPase HRas [K02833]
  104071114: GTPase KRas [K07827]
  NRAS (104071347): GTPase NRas [K07828]
  MRAS (104082368): ras-related protein M-Ras [K07831]
  RRAS2 (104080709): ras-related protein R-Ras2 [K07830]
  104070791: hypoxia-inducible factor 1-alpha-like [K08268]
  SP1 (104074723): LOW QUALITY PROTEIN: transcription factor Sp1 [K04684]
  FOXO3 (104075523): forkhead box protein O3 [K09408]
  MITF (104076777): microphthalmia-associated transcription factor isoform X1 [K09455]
  104075774: LOW QUALITY PROTEIN: transcription factor EB-like [K15590]
  RABGEF1 (104071019): rab5 GDP/GTP exchange factor isoform X1 [K20131]
  RAB5A (104074858): ras-related protein Rab-5A isoform X1 [K07887]
  RAB5C (104071624): ras-related protein Rab-5C isoform X1 [K07889]
  MON1A (104079526): vacuolar fusion protein MON1 homolog A [K20195]
  104070089: vacuolar fusion protein CCZ1 homolog [K27045]
  RAB7A (104071483): ras-related protein Rab-7a isoform X1 [K07897; EC 3.6.5.2]
  RAB7B (104076607): ras-related protein Rab-7b [K07898]
  TBC1D15 (104069925): TBC1 domain family member 15 [K20168]
  ATG9A (104075267): autophagy-related protein 9A [K17907]
  OPA1 (104075608): dynamin-like 120 kDa protein, mitochondrial [K17079; EC 3.6.5.5]
  VCP (104077170): transitional endoplasmic reticulum ATPase [K13525]
